Pyrimidine metabolism - Camellia sinensis (tea plant)
KEGG pathway csin00240
Organism: Camellia sinensis (tea plant) (Eukaryotes > Plants > Eudicots > Tea family)
Derived from the reference map by orthology, which does not show that the pathway is active here.
Class: Metabolism > Nucleotide metabolism

Pyrimidine degradation, uracil => beta-alanine, thymine => 3-aminoisobutanoate (module M00046, complete in this genome)
Step 1: Uracil <=> 5,6-Dihydrouracil. 5,6-Dihydrouracil + NADP+ <=> Uracil + NADPH + H+ (R00978, EC 1.3.1.2). Catalysed by dihydropyrimidine dehydrogenase (NADP+): PYD1 (114283006).
Step 2: 5,6-Dihydrouracil <=> 3-Ureidopropionate. 5,6-Dihydrouracil + H2O <=> 3-Ureidopropionate (R02269, EC 3.5.2.2). Catalysed by dihydropyrimidinase: 114308252.
Step 3: 3-Ureidopropionate => beta-Alanine. 3-Ureidopropionate + H2O <=> beta-Alanine + CO2 + Ammonia (R00905, EC 3.5.1.6). Catalysed by beta-ureidopropionase: BETA-UP (114278261), 114287209.
Step 4: New starting compound: Thymine <=> (R)-5,6-Dihydrothymine. (R)-5,6-Dihydrothymine + NADP+ <=> Thymine + NADPH + H+ (R01415, EC 1.3.1.2). Catalysed by dihydropyrimidine dehydrogenase (NADP+): PYD1.
Step 5: (R)-5,6-Dihydrothymine <=> (R)-3-Ureidoisobutyrate. (R)-5,6-Dihydrothymine + H2O <=> (R)-3-Ureidoisobutyrate (R03055, EC 3.5.2.2). Catalysed by dihydropyrimidinase: 114308252.
Step 6: (R)-3-Ureidoisobutyrate => (R)-3-Amino-2-methylpropanoate. (R)-3-Ureidoisobutyrate + H2O <=> (R)-3-Amino-2-methylpropanoate + CO2 + Ammonia (R04666, EC 3.5.1.6). Catalysed by beta-ureidopropionase: BETA-UP, 114287209.

Pyrimidine deoxyribonucleotide biosynthesis, UDP => dTTP (module M00938, complete in this genome)
Step 1: UDP => dUDP. dUDP + Thioredoxin disulfide + H2O <=> Thioredoxin + UDP (R02018, EC 1.17.4.1). Catalysed by ribonucleoside-diphosphate reductase subunit M1: 114258763, RNR1 (114296021), 114315016; ribonucleoside-diphosphate reductase subunit M2: 114259360, 114262633, 114265729, TSO2 (114309373), 114314166.
Step 2: dUDP <=> dUTP. ATP + dUDP <=> ADP + dUTP (R02331, EC 2.7.4.6). Catalysed by nucleoside-diphosphate kinase: 114263021, NDPK2 (114266565), 114268670, 114271507, 114285621, 114285830, 114292832, 114309957.
Step 3: dUTP => dUMP. dUTP + H2O <=> dUMP + Diphosphate (R02100, EC 3.6.1.23). Catalysed by dUTP diphosphatase: 114273804, 114277843, 114290219, 114295092, 114297489, 114297993, DUT1 (114305643), 114309774, 114309775, 114309776.
Step 4: dUMP => dTMP. dUMP + 5,10-Methylenetetrahydrofolate <=> Dihydrofolate + dTMP (R02101, EC 2.1.1.45). Catalysed by dihydrofolate reductase / thymidylate synthase: 114264669, 114288633.
Step 5: dTMP => dTDP. ATP + dTMP <=> ADP + dTDP (R02094, EC 2.7.4.9). Catalysed by dTMP kinase: 114259340, 114273313, 114299742, 114308074, 114309866.
Step 6: dTDP <=> dTTP. ATP + dTDP <=> ADP + dTTP (R02093, EC 2.7.4.6). Catalysed by nucleoside-diphosphate kinase: 114263021, NDPK2, 114268670, 114271507, 114285621, 114285830, 114292832, 114309957.

Pyrimidine ribonucleotide biosynthesis, UMP => UDP/UTP,CDP/CTP (module M00052, complete in this genome)
Step 1: UMP <=> UDP. ATP + UMP <=> ADP + UDP (R00158, EC 2.7.4.14, 2.7.4.22). Catalysed by uridylate kinase: 114285346; UMP-CMP kinase: 114256347, 114302316, 114306278, 114322324.
Step 2: UDP <=> UTP. ATP + UDP <=> ADP + UTP (R00156, EC 2.7.4.6). Catalysed by nucleoside-diphosphate kinase: 114263021, NDPK2, 114268670, 114271507, 114285621, 114285830, 114292832, 114309957.
Step 3: UTP => CTP. ATP + UTP + Ammonia <=> ADP + Orthophosphate + CTP (R00571, EC 6.3.4.2). Catalysed by CTP synthase: 114262784, 114309289, 114309295. Alternatively: ATP + UTP + L-Glutamine + H2O <=> ADP + Orthophosphate + CTP + L-Glutamate (R00573, EC 6.3.4.2). Catalysed by CTP synthase: 114262784, 114309289, 114309295.
Step 4: CTP <=> CDP. ATP + CDP <=> ADP + CTP (R00570, EC 2.7.4.6). Catalysed by nucleoside-diphosphate kinase: 114263021, NDPK2, 114268670, 114271507, 114285621, 114285830, 114292832, 114309957.

Deoxyribonucleotide biosynthesis, ADP/GDP/CDP/UDP => dATP/dGTP/dCTP/dUTP (module M00053, complete in this genome)
Step 1: ADP => dADP. dADP + Thioredoxin disulfide + H2O <=> Thioredoxin + ADP (R02017, EC 1.17.4.1). Catalysed by ribonucleoside-diphosphate reductase subunit M1: 114258763, RNR1, 114315016; ribonucleoside-diphosphate reductase subunit M2: 114259360, 114262633, 114265729, TSO2, 114314166.
Step 2: dADP => dATP. ATP + dADP <=> ADP + dATP (R01137, EC 2.7.4.6). Catalysed by nucleoside-diphosphate kinase: 114263021, NDPK2, 114268670, 114271507, 114285621, 114285830, 114292832, 114309957.
Step 3: New starting compound: GDP => dGDP. dGDP + Thioredoxin disulfide + H2O <=> GDP + Thioredoxin (R02019, EC 1.17.4.1). Catalysed by ribonucleoside-diphosphate reductase subunit M1: 114258763, RNR1, 114315016; ribonucleoside-diphosphate reductase subunit M2: 114259360, 114262633, 114265729, TSO2, 114314166.
Step 4: dGDP => dGTP. ATP + dGDP <=> ADP + dGTP (R01857, EC 2.7.4.6). Catalysed by nucleoside-diphosphate kinase: 114263021, NDPK2, 114268670, 114271507, 114285621, 114285830, 114292832, 114309957.
Step 5: New starting compound: CDP => dCDP. dCDP + Thioredoxin disulfide + H2O <=> Thioredoxin + CDP (R02024, EC 1.17.4.1). Catalysed by ribonucleoside-diphosphate reductase subunit M1: 114258763, RNR1, 114315016; ribonucleoside-diphosphate reductase subunit M2: 114259360, 114262633, 114265729, TSO2, 114314166.
Step 6: dCDP <=> dCTP. ATP + dCDP <=> ADP + dCTP (R02326, EC 2.7.4.6). Catalysed by nucleoside-diphosphate kinase: 114263021, NDPK2, 114268670, 114271507, 114285621, 114285830, 114292832, 114309957.
Step 7: New starting compound: UDP => dUDP. Reaction R02018 (114258763, RNR1, 114315016, 114259360, 114262633, 114265729, TSO2, 114314166), as in step 1 of module M00938.
Step 8: dUDP <=> dUTP. Reaction R02331 (114263021, NDPK2, 114268670, 114271507, 114285621, 114285830, 114292832, 114309957), as in step 2 of module M00938.

Further reactions
L-Glutamine => Carbamoyl phosphate. 2 ATP + L-Glutamine + HCO3- + H2O <=> 2 ADP + Orthophosphate + L-Glutamate + Carbamoyl phosphate (R00575, EC 6.3.5.5). Catalysed by carbamoyl-phosphate synthase large subunit: 114258116, 114262335.
Carbamoyl phosphate => N-Carbamoyl-L-aspartate. Carbamoyl phosphate + L-Aspartate <=> Orthophosphate + N-Carbamoyl-L-aspartate (R01397, EC 2.1.3.2). Catalysed by aspartate carbamoyltransferase catalytic subunit: 114280105, 114281763, 114281764, 114282523, 114295596, 114308611.
N-Carbamoyl-L-aspartate <=> (S)-Dihydroorotate. (S)-Dihydroorotate + H2O <=> N-Carbamoyl-L-aspartate (R01993, EC 3.5.2.3). Catalysed by dihydroorotase: 114259518, 114259519.
(S)-Dihydroorotate <=> Orotate. (S)-Dihydroorotate + Quinone <=> Orotate + Hydroquinone (R01868, EC 1.3.5.2). Catalysed by dihydroorotate dehydrogenase: 114278558.
Orotate + 5-Phospho-alpha-D-ribose 1-diphosphate <=> Orotidine 5'-phosphate. Orotidine 5'-phosphate + Diphosphate <=> Orotate + 5-Phospho-alpha-D-ribose 1-diphosphate (R01870, EC 2.4.2.10). Catalysed by uridine monophosphate synthetase: 114320359.
Orotidine 5'-phosphate => UMP. Orotidine 5'-phosphate <=> UMP + CO2 (R00965, EC 4.1.1.23). Catalysed by uridine monophosphate synthetase: 114320359.
Uracil => UMP. UMP + Diphosphate <=> Uracil + 5-Phospho-alpha-D-ribose 1-diphosphate (R00966, EC 2.4.2.9). Catalysed by uracil phosphoribosyltransferase: 114273537, 114297397.
UMP => Uridine. UMP + H2O <=> Uridine + Orthophosphate (R00963, EC 3.1.3.5). Catalysed by 5'/3'-nucleotidase: 114262119, 114316169, 114317088.
Uridine => UMP. ATP + Uridine <=> ADP + UMP (R00964, EC 2.7.1.48). Catalysed by uridine kinase: 114255879, 114259336, 114268192, 114271791, 114283272, 114286637, 114306997, 114312127, 114315677, 114323087.
Uracil <=> Pseudouridine 5'-phosphate. Uracil + D-Ribose 5-phosphate <=> Pseudouridine 5'-phosphate + H2O (R01055, EC 4.2.1.70). Catalysed by pseudouridylate synthase: 114294287.
Uridine => UMP. UTP + Uridine <=> UDP + UMP (R00967). Catalysed by uridine kinase: 114255879, 114259336, 114268192, 114271791, 114283272, 114286637, 114306997, 114312127, 114315677, 114323087.
Uridine => UMP. GTP + Uridine <=> GDP + UMP (R00968, EC 2.7.1.48). Catalysed by uridine kinase: 114255879, 114259336, 114268192, 114271791, 114283272, 114286637, 114306997, 114312127, 114315677, 114323087.
Uridine => UMP. ITP + Uridine <=> IDP + UMP (R00970). Catalysed by uridine kinase: 114255879, 114259336, 114268192, 114271791, 114283272, 114286637, 114306997, 114312127, 114315677, 114323087.
Uridine => Uracil. Uridine + H2O <=> Uracil + D-Ribose (R01080, EC 3.2.2.3). Catalysed by uridine nucleosidase: 114256864, 114256870, 114262242, 114276766, 114299867, 114302100, 114304125, 114304748, 114317401, 114322048, 114322050, 114322051, 114323461.
Uridine => UMP. dGTP + Uridine <=> dGDP + UMP (R01880). Catalysed by uridine kinase: 114255879, 114259336, 114268192, 114271791, 114283272, 114286637, 114306997, 114312127, 114315677, 114323087.
Uridine => UMP. dTTP + Uridine <=> dTDP + UMP (R02097). Catalysed by uridine kinase: 114255879, 114259336, 114268192, 114271791, 114283272, 114286637, 114306997, 114312127, 114315677, 114323087.
Uridine => UMP. dCTP + Uridine <=> dCDP + UMP (R02327). Catalysed by uridine kinase: 114255879, 114259336, 114268192, 114271791, 114283272, 114286637, 114306997, 114312127, 114315677, 114323087.
Uridine => UMP. dUTP + Uridine <=> dUDP + UMP (R02332). Catalysed by uridine kinase: 114255879, 114259336, 114268192, 114271791, 114283272, 114286637, 114306997, 114312127, 114315677, 114323087.
UDP => UMP. UDP + H2O <=> UMP + Orthophosphate (R00155, EC 3.6.1.5). Catalysed by apyrase: 114270951, 114270952, 114275523, 114279892, 114314782; apyrase: 114258276.
dUMP => dUDP. ATP + dUMP <=> ADP + dUDP (R02098, EC 2.7.4.9). Catalysed by dTMP kinase: 114259340, 114273313, 114299742, 114308074, 114309866.
dUMP => Deoxyuridine. dUMP + H2O <=> Deoxyuridine + Orthophosphate (R02102, EC 3.1.3.5, 3.1.3.89). Catalysed by 5'/3'-nucleotidase: 114262119, 114316169, 114317088; 5'-deoxynucleotidase: 114258973, 114261680, 114291298, 114304980, 114315526.
Deoxyuridine => dUMP. ATP + Deoxyuridine <=> ADP + dUMP (R02099, EC 2.7.1.21). Catalysed by thymidine kinase: 114256402, 114256447, 114266939, 114271164, 114293066, TK1A (114297506), 114302714, 114319399.
dTMP => Thymidine. dTMP + H2O <=> Thymidine + Orthophosphate (R01569, EC 3.1.3.5, 3.1.3.89). Catalysed by 5'/3'-nucleotidase: 114262119, 114316169, 114317088; 5'-deoxynucleotidase: 114258973, 114261680, 114291298, 114304980, 114315526.
Thymidine => dTMP. ATP + Thymidine <=> ADP + dTMP (R01567, EC 2.7.1.21). Catalysed by thymidine kinase: 114256402, 114256447, 114266939, 114271164, 114293066, TK1A, 114302714, 114319399.
dTDP => dTMP. dTDP + H2O <=> dTMP + Orthophosphate (R02092, EC 3.6.1.5). Catalysed by apyrase: 114270951, 114270952, 114275523, 114279892, 114314782; apyrase: 114258276.
dTTP => dTDP. dTTP + H2O <=> dTDP + Orthophosphate (R02095, EC 3.6.1.5). Catalysed by apyrase: 114270951, 114270952, 114275523, 114279892, 114314782; apyrase: 114258276.
dTTP => dTMP. dTTP + H2O <=> dTMP + Diphosphate (R11323, EC 3.6.1.9). Catalysed by ectonucleotide pyrophosphatase/phosphodiesterase family member 1/3: 114289480, 114290471.
UTP => UDP. UTP + H2O <=> UDP + Orthophosphate (R00159, EC 3.6.1.5). Catalysed by apyrase: 114270951, 114270952, 114275523, 114279892, 114314782; apyrase: 114258276.
UTP => UMP. UTP + H2O <=> UMP + Diphosphate (R00662, EC 3.6.1.9). Catalysed by ectonucleotide pyrophosphatase/phosphodiesterase family member 1/3: 114289480, 114290471.
CTP => CMP. CTP + H2O <=> CMP + Diphosphate (R00515, EC 3.6.1.9). Catalysed by ectonucleotide pyrophosphatase/phosphodiesterase family member 1/3: 114289480, 114290471.
Cytidine => CMP. ATP + Cytidine <=> ADP + CMP (R00513, EC 2.7.1.48). Catalysed by uridine kinase: 114255879, 114259336, 114268192, 114271791, 114283272, 114286637, 114306997, 114312127, 114315677, 114323087.
CMP => Cytidine. CMP + H2O <=> Cytidine + Orthophosphate (R00511, EC 3.1.3.5, 3.1.3.91). Catalysed by 5'/3'-nucleotidase: 114262119, 114316169, 114317088; 7-methylguanosine nucleotidase: 114257892.
Cytidine => CMP. UTP + Cytidine <=> UDP + CMP (R00516). Catalysed by uridine kinase: 114255879, 114259336, 114268192, 114271791, 114283272, 114286637, 114306997, 114312127, 114315677, 114323087.
CMP <=> CDP. ATP + CMP <=> ADP + CDP (R00512, EC 2.7.4.14). Catalysed by UMP-CMP kinase: 114256347, 114302316, 114306278, 114322324.
CDP => CMP. CDP + H2O <=> CMP + Orthophosphate (R00514, EC 3.6.1.5). Catalysed by apyrase: 114270951, 114270952, 114275523, 114279892, 114314782; apyrase: 114258276.
dCTP => dCMP. dCTP + H2O <=> dCMP + Diphosphate (R01668, EC 3.6.1.12). Catalysed by dCTP diphosphatase: 114258536, 114269991, 114302655, 114317937.
dCMP => dUMP. dCMP + H2O <=> dUMP + Ammonia (R01663, EC 3.5.4.12). Catalysed by dCMP deaminase: 114291644.
dCMP => Deoxycytidine. dCMP + H2O <=> Deoxycytidine + Orthophosphate (R01664, EC 3.1.3.5, 3.1.3.89). Catalysed by 5'/3'-nucleotidase: 114262119, 114316169, 114317088; 5'-deoxynucleotidase: 114258973, 114261680, 114291298, 114304980, 114315526.
dCMP <=> dCDP. ATP + dCMP <=> ADP + dCDP (R01665, EC 2.7.4.14). Catalysed by UMP-CMP kinase: 114256347, 114302316, 114306278, 114322324.
2'-Deoxy-5-hydroxymethylcytidine-5'-diphosphate => 2'-Deoxy-5-hydroxymethylcytidine-5'-triphosphate. 2'-Deoxy-5-hydroxymethylcytidine-5'-diphosphate + ATP <=> 2'-Deoxy-5-hydroxymethylcytidine-5'-triphosphate + ADP (R00139, EC 2.7.4.6). Catalysed by nucleoside-diphosphate kinase: 114263021, NDPK2, 114268670, 114271507, 114285621, 114285830, 114292832, 114309957.
Deoxycytidine => Deoxyuridine. Deoxycytidine + H2O <=> Deoxyuridine + Ammonia (R02485, EC 3.5.4.5). Catalysed by cytidine deaminase: 114286292, CDA1 (114290474), 114318611.
Cytidine => CMP. GTP + Cytidine <=> GDP + CMP (R00517, EC 2.7.1.48). Catalysed by uridine kinase: 114255879, 114259336, 114268192, 114271791, 114283272, 114286637, 114306997, 114312127, 114315677, 114323087.
Cytidine => CMP. dATP + Cytidine <=> dADP + CMP (R01548). Catalysed by uridine kinase: 114255879, 114259336, 114268192, 114271791, 114283272, 114286637, 114306997, 114312127, 114315677, 114323087.
Cytidine => Uridine. Cytidine + H2O <=> Uridine + Ammonia (R01878, EC 3.5.4.5). Catalysed by cytidine deaminase: 114286292, CDA1, 114318611.
Cytidine => CMP. dGTP + Cytidine <=> dGDP + CMP (R02091). Catalysed by uridine kinase: 114255879, 114259336, 114268192, 114271791, 114283272, 114286637, 114306997, 114312127, 114315677, 114323087.
Cytidine => CMP. dCTP + Cytidine <=> dCDP + CMP (R02371). Catalysed by uridine kinase: 114255879, 114259336, 114268192, 114271791, 114283272, 114286637, 114306997, 114312127, 114315677, 114323087.
Cytidine => CMP. dUTP + Cytidine <=> dUDP + CMP (R02372). Catalysed by uridine kinase: 114255879, 114259336, 114268192, 114271791, 114283272, 114286637, 114306997, 114312127, 114315677, 114323087.
CTP => CDP. CTP + H2O <=> CDP + Orthophosphate (R00569, EC 3.6.1.5). Catalysed by apyrase: 114270951, 114270952, 114275523, 114279892, 114314782; apyrase: 114258276.
P1,P4-Bis(5'-uridyl) tetraphosphate => UTP. P1,P4-Bis(5'-uridyl) tetraphosphate + H2O <=> UTP + UMP (R00969, EC 3.6.1.17). Catalysed by bis(5'-nucleosidyl)-tetraphosphatase: NUDX25 (114261222).
3'-UMP => Uridine. 3'-UMP + H2O <=> Uridine + Orthophosphate (R01877, EC 3.1.3.6). Catalysed by 5'/3'-nucleotidase: 114262119, 114316169, 114317088.
3'-CMP => Cytidine. 3'-CMP + H2O <=> Cytidine + Orthophosphate (R02370, EC 3.1.3.6). Catalysed by 5'/3'-nucleotidase: 114262119, 114316169, 114317088.

Compounds on the reference map, across all species
UDP; DNA; RNA; CMP; CTP; L-Glutamine; UTP; Urea; beta-Alanine; UMP; Uracil; CDP; 5-Phospho-alpha-D-ribose 1-diphosphate; Carbamoyl phosphate; Thymine; Thymidine; 3-Oxopropanoate; dCMP; Orotate; Uridine; (S)-Dihydroorotate; dTDP; dTMP; dUMP; Cytosine; Malonate; 5,6-Dihydrouracil; N-Carbamoyl-L-aspartate; dCTP; dTTP; dUTP; Cytidine; Deoxyuridine; 2-Deoxy-D-ribose 1-phosphate; dCDP; Barbiturate; Deoxycytidine; 3',5'-Cyclic CMP; 3-Hydroxypropanoate; Orotidine 5'-phosphate; Pseudouridine 5'-phosphate; (R)-3-Amino-2-methylpropanoate; dUDP; 3'-UMP; Carbamate; Pseudouridine; Methylmalonate; 2',3'-Cyclic CMP; 2',3'-Cyclic UMP; 5-Methylcytosine; 3-Ureidopropionate; 5-Hydroxymethyldeoxycytidylate; 5-Methylbarbiturate; 3'-CMP; P1,P4-Bis(5'-uridyl) tetraphosphate; 2'-Deoxy-5-hydroxymethylcytidine-5'-diphosphate; 2'-Deoxy-5-hydroxymethylcytidine-5'-triphosphate; 3-Oxo-3-ureidopropanoate; (Z)-3-Ureidoacrylate peracid; (Z)-3-Peroxyaminoacrylate; Aminoacrylate; Ureidoacrylate; 3-Oxo-3-ureidoisobutyrate; (R)-5,6-Dihydrothymine; (R)-3-Ureidoisobutyrate; 3',5'-Cyclic UMP

Modules complete in this genome
Pyrimidine degradation, uracil => beta-alanine, thymine => 3-aminoisobutanoate (M00046)
Pyrimidine ribonucleotide biosynthesis, UMP => UDP/UTP,CDP/CTP (M00052)
Deoxyribonucleotide biosynthesis, ADP/GDP/CDP/UDP => dATP/dGTP/dCTP/dUTP (M00053)
Pyrimidine deoxyribonucleotide biosynthesis, UDP => dTTP (M00938)

Related pathways
Pentose phosphate pathway; Arginine biosynthesis; Alanine, aspartate and glutamate metabolism; Valine, leucine and isoleucine degradation; beta-Alanine metabolism
